Protein homeostasis > ubiquitin-proteasome system > ubiquitin-fold protein deconjugation > RUB deconjugation > COP9 signalosome complex > component CSN3
Citrus clementina, MapMan bin assignment (PLAZA 5.0)

Identifier: 19.2.3.3.1.3
Parent bin: Protein homeostasis > ubiquitin-proteasome system > ubiquitin-fold protein deconjugation > RUB deconjugation > COP9 signalosome complex

Genes assigned to this bin (1):
- LOC18052240 (COP9 signalosome complex subunit 3)
